Organism: Arthrobacter crystallopoietes BAB-32. Proteins placed by automatic annotation (unreviewed entries).

Member: UDP-glucose--hexose-1-phosphate uridylyltransferase (EC 2.7.7.12). Genes: D477_017434 (N1URA0)
  alpha-D-galactose 1-phosphate + UDP-alpha-D-glucose = alpha-D-glucose 1-phosphate + UDP-alpha-D-galactose [RHEA:13989]
Member: UDP-glucose 4-epimerase (EC 5.1.3.2). Genes: D477_014702 (N1V5C6)
  UDP-alpha-D-glucose = UDP-alpha-D-galactose [RHEA:22168]

Pathway: galactose metabolism (carbohydrate metabolism) in Arthrobacter crystallopoietes BAB-32.
